Organism: Salvia bowleyana
Source: MapMan bin assignment (PLAZA 5.0)

Genes assigned to this bin (1):
- SalBow3G4501

MapMan bin: RNA processing > messenger ribonucleoparticle (mRNP) export > mRNP remodeling > ATP-dependent helicase (DBP5/LOS4)
Identifier: 16.10.3.1
Parent bin: RNA processing > messenger ribonucleoparticle (mRNP) export > mRNP remodeling
